Alanine and Aspartate Metabolism in Helcococcus sueciensis DSM 17243
Subsystem of EMBL GEMs Helcococcus sueciensis DSM 17243, a genome-scale metabolic model of Helcococcus sueciensis DSM 17243. It holds 4 reactions and 3 genes.
The model file names no subsystems; reactions are grouped by the subsystem or pathway that their identifiers have in BiGG, VMH, KEGG or MetaCyc, so a group may be only a fragment of its pathway.

- L-Alanine <=> D-Alanine in the cytosol. Alanine racemase (EC 5.1.1.1), encoded by WP_027348259.1.
- L-Aspartate + ATP + L-Glutamine + H2O => AMP + L-Asparagine + L-Glutamate + H+ + Diphosphate in the cytosol. Asparagine synthase (glutamine-hydrolysing) (EC 6.3.5.4), encoded by WP_027347523.1.
- 2-Oxoglutarate + L-Aspartate <=> L-Glutamate + Oxaloacetate in the cytosol. Aspartate transaminase (EC 2.6.1.1), no gene assigned.
- L-Aspartate + ATP + Ammonium => AMP + L-Asparagine + H+ + Diphosphate in the cytosol. Asparagine synthetase (EC 6.3.1.1), encoded by WP_027348548.1.